Organism: Bradyrhizobium rifense. Proteins placed by automatic annotation (unreviewed entries).

Sub-pathway: heme O from protoheme
Step 1 of 1: heme o synthase (EC 2.5.1.141). Genes: ctaB (FXB40_07415, A0A5D3KRE9), ctaB (FXB40_00580, A0A5D3KWJ0)
  heme b + (2E,6E)-farnesyl diphosphate + H2O = Fe(II)-heme o + diphosphate [RHEA:28070]

Pathway: heme O biosynthesis (porphyrin-containing compound metabolism) in Bradyrhizobium rifense.
